Organism: Bos taurus

Inferred computationally, by protein orthology, from the curated human pathway; names of forms and residue numbers follow that pathway's proteins.

Steps, following the curated links (steps without a link are placed after those that make their inputs):

Reaction 1: CES1,CES2 hydrolyze ASA- to ST
Inputs: ASA- (hepatocyte) + H2O
Outputs: H+ + acetate + ST (hepatocyte)
Takes place in: endoplasmic reticulum lumen
Catalysed by: CES1 trimer, CES2, carboxylic ester hydrolase activity (EC 3.1.1.1)
Where:
  ASA- (hepatocyte) = acetylsalicylate
  ST (hepatocyte) = salicylate
  CES1 trimer, CES2 = any of CES1 trimer, CES2
  CES1 trimer = complex of 3 CES1 (LOC508916)
References, PMID: 28677105, 7206363, 5013373, 22674043, 16837570, 16943252, 16858120, 9144407
Followed by: step 5, step 2

Reaction 2: CYP2,3 cytochromes hydroxylate ST to 2,5-DHBA
Inputs: O2 + ST (hepatocyte)
Outputs: 2,5-DHBA + H2O
Takes place in: endoplasmic reticulum lumen
Catalysed by: CYP2,3 cytochromes [endoplasmic reticulum membrane], monooxygenase activity
Where:
  2,5-DHBA = 2,5-dihydroxybenzoate
  CYP2,3 cytochromes = any of Homologues of CYP2C19, CYP2C19 (CYP2C87), CYP2D6, G3X7D6, Homologues of CYP3A4
  Homologues of CYP2C19 = any of CYP2C19 (CYP2C87), CYP2C19 (CYP2C85), CYP2C19 (CYP2C88)
  Homologues of CYP3A4 = any of CYP3A4 (CYP3A24), G3X6I4(2-503), CYP3A4 (CYP3A28), CYP3A4 (CYP3A76)
References, PMID: 3342084, 25840124

Reaction 3: ACSM2B-like proteins transform 2,5-DHBA to 2,5-DHB-CoA
Inputs: ATP + CoA + 2,5-DHBA
Outputs: PPi + AMP + 2,5-DHB-CoA
Takes place in: mitochondrial matrix
Catalysed by: ACSM2B-like proteins, CoA-ligase activity
Where:
  CoA = coenzyme A(4-)
  2,5-DHB-CoA = 2,5-dihydroxybenzoyl-CoA
  ACSM2B-like proteins = any of ACSM2B, ACSM4, A0A3Q1ML05
References, PMID: 3705620, 12616642, 10434065, 5862532
Followed by: step 4

Reaction 4: 2,5-DHBA-CoA forms an amide bond with glycine
Inputs: Gly + 2,5-DHB-CoA
Outputs: gentisuric acid + CoA
Takes place in: mitochondrial matrix
Catalysed by: GLYAT-like proteins, glycine N-benzoyltransferase activity (EC 2.3.1.71)
Where:
  Gly = glycine zwitterion
  GLYAT-like proteins = any of GLYAT, GLYATL2, GLYATL3
References, PMID: 3705620, 7802672, 931988

Reaction 5: CYP2,3 cytochromes hydroxylate ST to 2,3-DHBA
Inputs: O2 + ST (hepatocyte)
Outputs: 2,3-DHBA + H2O
Takes place in: endoplasmic reticulum lumen
Catalysed by: CYP2,3 cytochromes [endoplasmic reticulum membrane], monooxygenase activity
Where:
  2,3-DHBA = 2,3-dihydroxybenzoate
References, PMID: 3342084, 25840124

Reaction 6: BCHE hydrolyzes ASA-
Inputs: H2O + ASA-
Outputs: ST + acetate + H+
Takes place in: extracellular region
Catalysed by: BCHE, hydrolase activity, acting on ester bonds (EC 3.1)
Where:
  ASA- = acetylsalicylate
  ST = salicylate
References, PMID: 6838677, 6777177
Followed by: step 11, step 7

Reaction 7: SLC22A7 transports ASA-,ST into liver cells
Inputs: ASA-, ST [extracellular region]
Outputs: ASA-, ST (hepatocyte) [cytosol]
Catalysed by: SLC22A7 [plasma membrane], secondary active transmembrane transporter activity
Where:
  ASA-, ST = any of ST, ASA-
  ASA-, ST (hepatocyte) = any of ST (hepatocyte), ASA- (hepatocyte)
References, PMID: 11327718, 6487359, 9650585
Leads on, in another pathway, to: ASA- acetylates PTGS1; ASA- acetylates PTGS2

Reaction 8: SLCO2B1-1 transports ASA- from extracellular region to cytosol of GI cells
Inputs: ASA- [extracellular region]
Outputs: ASA- (GI cell) [cytosol]
Catalysed by: SLCO2B1 [plasma membrane], secondary active transmembrane transporter activity
Where:
  ASA- (GI cell) = acetylsalicylate
References, PMID: 15911216, 18582575, 13929721
Leads on, in another pathway, to: ASA- acetylates PTGS1; ASA- acetylates PTGS2

Reaction 9: CES2 hydrolyzes ASA-
Inputs: ASA- (GI cell) + H2O
Outputs: H+ + acetate + ST (GI cell)
Takes place in: endoplasmic reticulum lumen
Catalysed by: CES2, carboxylesterase activity (EC 3.1.1.1)
Where:
  ST (GI cell) = salicylate
References, PMID: 28677105, 7206363, 5013373, 22674043, 16837570, 16943252, 16858120

Reaction 10: ASA- acetylates ALB
Inputs: ALB + 2 ASA-
Outputs: ST + acetyl-ALB
Takes place in: extracellular region
Where:
  acetyl-ALB: with N6-acetyl-L-lysine at 223, N6-acetyl-L-lysine at 543
References, PMID: 5773090, 19836360
Followed by: step 11

Reaction 11: ALB binds ST
Inputs: ST + ALB
Outputs: ALB {uncategorized protein modification}
Takes place in: extracellular region
References, PMID: 975718, 1783992, 13741103

Reaction 12: ABCC2, ABCC3 transport salicylate metabolites out of hepatic cells
Inputs: H2O [cytosol] + salicylate metabolites [cytosol] + ATP [cytosol]
Outputs: Pi [cytosol] + ADP [cytosol] + salicylate metabolites [extracellular region]
Catalysed by: ABCC2, ABCC3 [plasma membrane], ABC-type transporter activity
Where:
  salicylate metabolites = any of gentisuric acid, SUA, 2,3-dihydroxybenzoate, 2,5-dihydroxybenzoate, SAAG, SAPG
  SUA = salicyluric acid
  SAAG = salicylic acyl beta-D-glucuronide (1-)
  SAPG = 1-salicylate O-glucuronide(1-)
  ABCC2, ABCC3 = any of ABCC2, ABCC3
References, PMID: 10220572, 11581266

Participating genes (23): A0A3Q1ML05, ABCC2, ABCC3, ACSM2B, ACSM4, ALB, BCHE, CES2, CYP2C85, CYP2C87, CYP2C88, CYP2D6, CYP3A24, CYP3A28, CYP3A76, G3X6I4, G3X7D6, GLYAT, GLYATL2, GLYATL3, LOC508916, SLC22A7, SLCO2B1

Pathway: Aspirin ADME
Reactome R-BTA-9749641; GO: xenobiotic metabolic process (GO:0006805)

Parent pathway: Drug ADME

References, PMID: 602882, 22674043, 1673839, 4823623, 4208101, 1980, 3888490, 9210194